A KEGG organism pathway
Organism: Limosilactobacillus vaginalis (Prokaryotes > Bacteria > Bacilli > Limosilactobacillus)
Genes are placed on KEGG's reference pathway by orthology. The organism may not use every step.

Reactions
  1D-myo-Inositol 3-phosphate => myo-Inositol. 1D-myo-Inositol 3-phosphate + H2O <=> myo-Inositol + Orthophosphate (R01187, EC 3.1.3.25). Catalysed by myo-inositol-1(or 4)-monophosphatase: LV515_03180.
  Inositol 1-phosphate => myo-Inositol. Inositol 1-phosphate + H2O <=> myo-Inositol + Orthophosphate (R01185, EC 3.1.3.25). Catalysed by myo-inositol-1(or 4)-monophosphatase: LV515_03180.
  Glycerone phosphate => D-Glyceraldehyde 3-phosphate. D-Glyceraldehyde 3-phosphate <=> Glycerone phosphate (R01015, EC 5.3.1.1). Catalysed by triosephosphate isomerase (TIM): LV515_01935, LV515_04105.
  myo-Inositol 4-phosphate => myo-Inositol. myo-Inositol 4-phosphate + H2O <=> myo-Inositol + Orthophosphate (R01186, EC 3.1.3.25). Catalysed by myo-inositol-1(or 4)-monophosphatase: LV515_03180.

The pathway described above: Inositol phosphate metabolism - Limosilactobacillus vaginalis
KEGG pathway lva00562
Class: Metabolism > Carbohydrate metabolism
